MapMan bin: Protein modification > phosphorylation > protein dual-specifity phosphatase families
Species: Tarenaya hassleriana
Database: MapMan bin assignment (PLAZA 5.0)
Identifier: 18.4.27
Parent bin: Protein modification > phosphorylation
Child terms with annotated genes: Protein modification > phosphorylation > protein dual-specifity phosphatase families > MAP-kinase phosphatase (7)

Protein modification > phosphorylation > protein dual-specifity phosphatase families > MAP-kinase phosphatase (7):
THA.LOC104806415, THA.LOC104808667, THA.LOC104808865, THA.LOC104818795, THA.LOC104821537, THA.LOC104823207, THA.LOC104824258
